Starch biosynthesis in Zostera marina

Class: Glycan biosynthesis. Proteins placed by automatic annotation (unreviewed entries).

Member: glucose-1-phosphate adenylyltransferase (EC 2.7.7.27). Genes: ZOSMA_70G00620 (A0A0K9NR09), ZOSMA_6G01270 (A0A0K9NR13), ZOSMA_22G01180 (A0A0K9PKQ2), ZOSMA_115G00070 (A0A0K9Q251), ZOSMA_122G00280 (A0A0K9Q2T6)
  alpha-D-glucose 1-phosphate + ATP + H(+) = ADP-alpha-D-glucose + diphosphate [RHEA:12120]
Member: NDP-glucose--starch glucosyltransferase (EC 2.4.1.242). Genes: ZOSMA_44G01260 (A0A0K9P0Z6), ZOSMA_1G02710 (A0A0K9PMJ5)
  an NDP-alpha-D-glucose + [(1->4)-alpha-D-glucosyl](n) = [(1->4)-alpha-D-glucosyl](n+1) + a ribonucleoside 5'-diphosphate + H(+) [RHEA:15873]
Member: starch synthase (EC 2.4.1.21). Genes: ZOSMA_33G01030 (A0A0K9P7Q4), ZOSMA_22G01480 (A0A0K9PIR6), ZOSMA_149G00230 (A0A0K9PYX2), ZOSMA_122G00180 (A0A0K9Q0C0)
  [(1->4)-alpha-D-glucosyl](n) + ADP-alpha-D-glucose = [(1->4)-alpha-D-glucosyl](n+1) + ADP + H(+) [RHEA:18189]
Other members. Genes: ZOSMA_209G00140 (A0A0K9PL50), ZOSMA_18G01310 (A0A0K9PPY2)
